Fatty acid biosynthesis in Sporomusa malonica

Class: Lipid metabolism. Proteins placed by automatic annotation (unreviewed entries).

Member: beta-ketoacyl-[acyl-carrier-protein] synthase III (EC 2.3.1.180); branched-chain beta-ketoacyl-[acyl-carrier-protein] synthase (EC 2.3.1.300). Genes: fabH (SAMN04488500_106278, A0A1W2B332), fabH (SAMN04488500_11313, A0A1W2D0S3)
  malonyl-[ACP] + acetyl-CoA + H(+) = 3-oxobutanoyl-[ACP] + CO2 + CoA [RHEA:12080]
  2-methylpropanoyl-CoA + malonyl-[ACP] + H(+) = 4-methyl-3-oxopentanoyl-[ACP] + CO2 + CoA [RHEA:42268]
  3-methylbutanoyl-CoA + malonyl-[ACP] + H(+) = 5-methyl-3-oxohexanoyl-[ACP] + CO2 + CoA [RHEA:42272]
  (2S)-2-methylbutanoyl-CoA + malonyl-[ACP] + H(+) = (4S)-4-methyl-3-oxohexanoyl-[ACP] + CO2 + CoA [RHEA:42276]
Member: 3-oxoacyl-[acyl-carrier-protein] reductase (EC 1.1.1.100). Genes: SAMN04488500_106275 (A0A1W2B313)
  a (3R)-hydroxyacyl-[ACP] + NADP(+) = a 3-oxoacyl-[ACP] + NADPH + H(+) [RHEA:17397]
Member: beta-ketoacyl-[acyl-carrier-protein] synthase I (EC 2.3.1.41); beta-ketoacyl-[acyl-carrier-protein] synthase II (EC 2.3.1.179). Genes: SAMN04488500_10455 (A0A1W1ZM83), SAMN04488500_106272 (A0A1W2B2N2)
  a fatty acyl-[ACP] + malonyl-[ACP] + H(+) = a 3-oxoacyl-[ACP] + holo-[ACP] + CO2 [RHEA:22836]
  (9Z)-hexadecenoyl-[ACP] + malonyl-[ACP] + H(+) = 3-oxo-(11Z)-octadecenoyl-[ACP] + holo-[ACP] + CO2 [RHEA:55040]
Other members. Genes: SAMN04488500_104226 (A0A1W1ZVF7), acpP (SAMN04488500_106274, A0A1W2B2Q7)
